EMBL GEMs Bartonella bovis 91 4: Arginine and proline metabolism
Organism: Bartonella bovis 91 4
17 reactions and 12 genes.
The model file names no subsystems; reactions are grouped by the subsystem or pathway that their identifiers have in BiGG, VMH, KEGG or MetaCyc, so a group may be only a fragment of its pathway.

- 4-Aminobutanoate + 2-Oxoglutarate → L-Glutamate + Succinic semialdehyde in the cytosol. 4-aminobutyrate transaminase (EC 2.6.1.19), encoded by WP_010700666.1.
- Acetyl-CoA + L-Glutamate → N-Acetyl-L-glutamate + CoA + H+ in the cytosol. N-acetylglutamate synthase (EC 2.3.1.1), encoded by WP_010700899.1.
- N-Acetyl-L-glutamate + ATP → N-Acetyl-L-glutamyl 5-phosphate + ADP in the cytosol. Acetylglutamate kinase (EC 2.7.2.8), encoded by WP_010700631.1.
- N-Acetyl-L-glutamate 5-semialdehyde + NADP+ + Phosphate ⇌ N-Acetyl-L-glutamyl 5-phosphate + H+ + NADPH in the cytosol. N-acetyl-g-glutamyl-phosphate reductase (EC 1.2.1.38), encoded by WP_010701142.1.
- N2-Acetyl-L-ornithine + 2-Oxoglutarate ⇌ N-Acetyl-L-glutamate 5-semialdehyde + L-Glutamate in the cytosol. Acetylornithine transaminase (EC 2.6.1.11), encoded by WP_010700666.1.
- ATP + L-Glutamate → ADP + L-Glutamate 5-phosphate in the cytosol. Glutamate 5-kinase (EC 2.7.2.11), encoded by WP_010700857.1.
- L-Glutamate 5-phosphate + H+ + NADPH → L-Glutamate 5-semialdehyde + NADP+ + Phosphate in the cytosol. Glutamate-5-semialdehyde dehydrogenase (EC 1.2.1.41), encoded by WP_010700858.1.
- L-Glutamate 5-semialdehyde → 1-Pyrroline-5-carboxylate + H+ + H2O in the cytosol. L-glutamate 5-semialdehyde dehydratase (spontaneous), spontaneous (no gene).
- 1-Pyrroline-5-carboxylate + 2 H+ + NADPH → NADP+ + L-Proline in the cytosol. Pyrroline-5-carboxylate reductase (EC 1.5.1.2), no gene assigned.
- H2O + NADP+ + Succinic semialdehyde → 2 H+ + NADPH + Succinate in the cytosol. Succinate-semialdehyde dehydrogenase (NADP) (EC 1.2.1.79), encoded by WP_010700831.1.
- N2-Acetyl-L-ornithine + H2O → Acetate + Ornithine in the cytosol. Acetylornithine deacetylase (EC 3.5.1.16), no gene assigned.
- Carbamoyl phosphate + Ornithine ⇌ L-Citrulline + H+ + Phosphate in the cytosol. Ornithine carbamoyltransferase (EC 2.1.3.3), no gene assigned.
- H+ + Ornithine → CO2 + Putrescine in the cytosol. Ornithine Decarboxylase (EC 4.1.1.17), encoded by WP_010701503.1.
- 2-Oxoglutarate + Ornithine → L-Glutamate + L-Glutamate 5-semialdehyde in the cytosol. Ornithine transaminase (EC 2.6.1.13), encoded by WP_010700666.1.
- H2O + L-Prolinylglycine → Glycine + L-Proline in the cytosol. Aminopeptidase (pro-gly), encoded by WP_010700687.1 or WP_010700974.1.
- L-Arginine + H+ → Agmatine + CO2 in the cytosol. Arginine decarboxylase (EC 4.1.1.19), no gene assigned.
- 2 ATP + L-Glutamine + H2O + Bicarbonate → 2 ADP + Carbamoyl phosphate + L-Glutamate + 2 H+ + Phosphate in the cytosol. Carbamoyl-phosphate synthase (glutamine-hydrolysing) (EC 6.3.5.5), encoded by WP_010701427.1 or (WP_010701427.1 and WP_010701429.1).

Genes: WP_010700666.1, WP_010700631.1, WP_010700899.1, WP_010701142.1, WP_010700687.1, WP_010700974.1, WP_010701427.1, WP_010701429.1, WP_010700858.1, WP_010700857.1, WP_010701503.1, WP_010700831.1